Glycogen biosynthesis in Oenanthe oenanthe

Class: Glycan biosynthesis. Proteins placed by automatic annotation (unreviewed entries).

Member: glycogen(starch) synthase (EC 2.4.1.11). Genes: Gys2 (OENOEN_R03258, A0A7L1ES98)
  [(1->4)-alpha-D-glucosyl](n) + UDP-alpha-D-glucose = [(1->4)-alpha-D-glucosyl](n+1) + UDP + H(+) [RHEA:18549]
